Protein lipoylation via endogenous pathway in Serratia ficaria

Class: Protein modification. Proteins placed by automatic annotation (unreviewed entries).

Sub-pathway: protein N(6)-(lipoyl)lysine from octanoyl-[acyl-carrier-protein]
Step 1 of 2: lipoyl(octanoyl) transferase (EC 2.3.1.181). Genes: lipB (SAMEA4384070_01245, A0A240BJF2)
  octanoyl-[ACP] + L-lysyl-[protein] = N(6)-octanoyl-L-lysyl-[protein] + holo-[ACP] + H(+) [RHEA:17665]
Step 2 of 2: lipoyl synthase (EC 2.8.1.8). Genes: lipA (SAMEA4384070_01244, A0A240BJE3)
  [[Fe-S] cluster scaffold protein carrying a second [4Fe-4S](2+) cluster] + N(6)-octanoyl-L-lysyl-[protein] + 2 oxidized [2Fe-2S]-[ferredoxin] + 2 S-adenosyl-L-methionine + 4 H(+) = [[Fe-S] cluster scaffold protein] + N(6)-[(R)-dihydrolipoyl]-L-lysyl-[protein] + 4 Fe(3+) + 2 hydrogen sulfide + 2 5'-deoxyadenosine + 2 L-methionine + 2 reduced [2Fe-2S]-[ferredoxin] [RHEA:16585]
